Pathway: Caprolactam degradation - Devosia algicola
KEGG pathway dag00930
Organism: Devosia algicola (Prokaryotes > Bacteria > Alphaproteobacteria > Devosia)
Projected from a reference pathway through KEGG orthologs, so not all of it need apply to this organism.
Class: Metabolism > Xenobiotics biodegradation and metabolism

Reactions:
epsilon-Caprolactone => 6-Hydroxyhexanoic acid. epsilon-Caprolactone + H2O <=> 6-Hydroxyhexanoic acid (R03751, EC 3.1.1.17). Catalysed by gluconolactonase: PSQ19_10645.
5-Carboxy-2-pentenoyl-CoA => (3S)-3-Hydroxyadipyl-CoA. 5-Carboxy-2-pentenoyl-CoA + H2O <=> (3S)-3-Hydroxyadipyl-CoA (R06942, EC 4.2.1.17). Catalysed by 3-hydroxyacyl-CoA dehydrogenase / enoyl-CoA hydratase / 3-hydroxybutyryl-CoA epimerase: PSQ19_10035.
(3S)-3-Hydroxyadipyl-CoA => 3-Oxoadipyl-CoA. (3S)-3-Hydroxyadipyl-CoA + NAD+ <=> 3-Oxoadipyl-CoA + NADH + H+ (R06941, EC 1.1.1.35). Catalysed by 3-hydroxyacyl-CoA dehydrogenase / enoyl-CoA hydratase / 3-hydroxybutyryl-CoA epimerase: PSQ19_10035.
